Pathway: Propanoate metabolism - Thermoanaerobacter sp. X514
KEGG pathway tex00640
Organism: Thermoanaerobacter sp. X514 (Prokaryotes > Bacteria > Clostridia > Thermoanaerobacter)
Projected from a reference pathway through KEGG orthologs, so not all of it need apply to this organism.
Class: Metabolism > Carbohydrate metabolism

Propanoyl-CoA metabolism, propanoyl-CoA => succinyl-CoA (module M00741, partly present)
1. Propanoyl-CoA => (S)-Methylmalonyl-CoA. Reaction R01859. No gene is listed for this step.
2. (S)-Methylmalonyl-CoA <=> (R)-Methylmalonyl-CoA. (R)-Methylmalonyl-CoA <=> (S)-Methylmalonyl-CoA (R02765, EC 5.1.99.1). Catalysed by methylmalonyl-CoA/ethylmalonyl-CoA epimerase: Teth514_1852.
3. (R)-Methylmalonyl-CoA <=> Succinyl-CoA (R00833, EC 5.4.99.2). Catalysed by methylmalonyl-CoA mutase, N-terminal domain: Teth514_1855; methylmalonyl-CoA mutase, C-terminal domain: Teth514_1854.

Further reactions
- Propanoyl phosphate <=> Propanoyl-CoA. Propanoyl-CoA + Orthophosphate <=> Propanoyl phosphate + CoA (R00921, EC 2.3.1.8). Catalysed by phosphate acetyltransferase: Teth514_1732; putative phosphotransacetylase: Teth514_1947.
- Enzyme N6-(dihydrolipoyl)lysine => Enzyme N6-(lipoyl)lysine. Enzyme N6-(dihydrolipoyl)lysine + NAD+ <=> Enzyme N6-(lipoyl)lysine + NADH + H+ (R07618, EC 1.8.1.4). Catalysed by dihydrolipoyl dehydrogenase: Teth514_2038, Teth514_0234.
- Propanoate <=> Propanoyl phosphate. ATP + Propanoate <=> ADP + Propanoyl phosphate (R01353, EC 2.7.2.1). Catalysed by acetate kinase: Teth514_1936, Teth514_1731.
- 2-Hydroxybutanoic acid <=> 2-Oxobutanoate. 2-Hydroxybutanoic acid + NAD+ <=> 2-Oxobutanoate + NADH + H+ (R01000, EC 1.1.1.27). Catalysed by L-lactate dehydrogenase: Teth514_0216.
- Glycerone phosphate => Methylglyoxal. Glycerone phosphate <=> Methylglyoxal + Orthophosphate (R01016, EC 4.2.3.3). Catalysed by methylglyoxal synthase: Teth514_2126.
- Propane-1,2-diol => Propanal. Propane-1,2-diol <=> Propanal + H2O (R02376, EC 4.2.1.28). Catalysed by propanediol dehydratase large subunit: Teth514_1953; propanediol dehydratase medium subunit: Teth514_1952; propanediol dehydratase small subunit: Teth514_1951.
- Propanal => Propanoyl-CoA. Propanal + NAD+ + CoA <=> Propanoyl-CoA + NADH + H+ (R09097, EC 1.2.1.87). Catalysed by propionaldehyde dehydrogenase: Teth514_1942.
